LPS lipid A biosynthesis in Streptomyces pristinaespiralis ATCC 25486

Class: Bacterial outer membrane biogenesis. Proteins placed by automatic annotation (unreviewed entries).

Member: UDP-N-acetylglucosamine diphosphorylase (EC 2.7.7.23); glucosamine-1-phosphate N-acetyltransferase (EC 2.3.1.157). Genes: glmU (SSDG_02603, B5HBJ4)
  N-acetyl-alpha-D-glucosamine 1-phosphate + UTP + H(+) = UDP-N-acetyl-alpha-D-glucosamine + diphosphate [RHEA:13509]
  alpha-D-glucosamine 1-phosphate + acetyl-CoA = N-acetyl-alpha-D-glucosamine 1-phosphate + CoA + H(+) [RHEA:13725]
